1578165.6 (emmamglass/ProbioticsAndWomensHealth): Naphthalene degradation
Organism: Mycobacteroides saopaulense
5 reactions and 9 genes.
The model file names no subsystems; reactions are grouped by the subsystem or pathway that their identifiers have in BiGG, VMH, KEGG or MetaCyc, so a group may be only a fragment of its pathway.
Gene identifiers with a prefix, such as toy:FO059_07865, appear to be sequence matches in KEGG and can belong to other species.

1. Alcohol:Nad+ Oxidoreductase (rxn31891_c), EC 1.1.1.1
   (2-Naphthyl)methanol + NAD ⇌ 2-Naphthaldehyde + NADH + H+  (cytosol)
   Genes: toy:FO059_07865 or rpe:RPE_2019 or msao:MYCSP_10165 or mmv:MYCMA_0521 or msao:MYCSP_21255 or efa:EF0111 or mdx:BTO20_12475

2. 1-Hydroxymethylnaphthalene:Nad+ Oxidoreductase (rxn04726_c), EC 1.1.1.1
   1-Naphthalenemethanol + NAD ⇌ 1-Naphthaldehyde + NADH + H+  (cytosol)
   Genes: toy:FO059_07865 or rpe:RPE_2019 or msao:MYCSP_10165 or mmv:MYCMA_0521 or msao:MYCSP_21255 or efa:EF0111 or mdx:BTO20_12475

3. Salicylate,Nadh:Oxygen Oxidoreductase (1-Hydroxylating,Decarboxylating) (rxn04748_c), EC 1.14.13.1
   m-Cresotic acid + NADH + O2 + 2 H+ → H2O + NAD + CO2 + 4-Methylcatechol  (cytosol)
   Genes: msao:MYCSP_15185 or pig:EGT29_00785

4. Salicylate,Nadh:Oxygen Oxidoreductase (1-Hydroxylating,Decarboxylating) (rxn04724_c), EC 1.14.13.1
   3-Methylsalicylate + NADH + O2 + 2 H+ → H2O + NAD + CO2 + 3-Methylcatechol  (cytosol)
   Genes: msao:MYCSP_15185 or pig:EGT29_00785

5. Salicylate,Nadh:Oxygen Oxidoreductase (1-Hydroxylating,Decarboxylating) (rxn04745_c), EC 1.14.13.1
   4-Hydroxymethylsalicylate + NADH + O2 + 2 H+ → 4-Hydroxymethylcatechol + H2O + NAD + CO2  (cytosol)
   Genes: msao:MYCSP_15185 or pig:EGT29_00785